Peptidoglycan biosynthesis in Fervidobacterium gondwanense DSM 13020

Class: Cell wall biogenesis. Proteins placed by automatic annotation (unreviewed entries).

Member: D-alanine--D-alanine ligase (EC 6.3.2.4). Genes: ddl (SAMN02745226_00435, A0A1M7S1C3)
  2 D-alanine + ATP = D-alanyl-D-alanine + ADP + phosphate + H(+) [RHEA:11224]
Member: UDP-N-acetylmuramate dehydrogenase (EC 1.3.1.98). Genes: murB (SAMN02745226_00685, A0A1M7SB44)
  UDP-N-acetyl-alpha-D-muramate + NADP(+) = UDP-N-acetyl-3-O-(1-carboxyvinyl)-alpha-D-glucosamine + NADPH + H(+) [RHEA:12248]
Member: glutamate racemase (EC 5.1.1.3). Genes: murI (SAMN02745226_01231, A0A1M7SUG3)
  L-glutamate = D-glutamate [RHEA:12813]
Member: UDP-N-acetylmuramoyl-L-alanine--D-glutamate ligase (EC 6.3.2.9). Genes: murD (SAMN02745226_00379, A0A1M7RZX3)
  UDP-N-acetyl-alpha-D-muramoyl-L-alanine + D-glutamate + ATP = UDP-N-acetyl-alpha-D-muramoyl-L-alanyl-D-glutamate + ADP + phosphate + H(+) [RHEA:16429]
Member: UDP-N-acetylglucosamine 1-carboxyvinyltransferase (EC 2.5.1.7). Genes: murA (SAMN02745226_00152, A0A1M7RU07)
  phosphoenolpyruvate + UDP-N-acetyl-alpha-D-glucosamine = UDP-N-acetyl-3-O-(1-carboxyvinyl)-alpha-D-glucosamine + phosphate [RHEA:18681]
Member: UDP-N-acetylmuramate--L-alanine ligase (EC 6.3.2.8). Genes: SAMN02745226_01259 (A0A1M7SUM0)
  UDP-N-acetyl-alpha-D-muramate + L-alanine + ATP = UDP-N-acetyl-alpha-D-muramoyl-L-alanine + ADP + phosphate + H(+) [RHEA:23372]
Member: UDP-N-acetylmuramoyl-tripeptide--D-alanyl-D-alanine ligase (EC 6.3.2.10). Genes: SAMN02745226_00043 (A0A1M7RR63)
  D-alanyl-D-alanine + UDP-N-acetyl-alpha-D-muramoyl-L-alanyl-gamma-D-glutamyl-meso-2,6-diaminopimelate + ATP = UDP-N-acetyl-alpha-D-muramoyl-L-alanyl-gamma-D-glutamyl-meso-2,6-diaminopimeloyl-D-alanyl-D-alanine + ADP + phosphate + H(+) [RHEA:28374]
Member: phospho-N-acetylmuramoyl-pentapeptide-transferase (EC 2.7.8.13). Genes: mraY (SAMN02745226_00042, A0A1M7RRD5)
  UDP-N-acetyl-alpha-D-muramoyl-L-alanyl-gamma-D-glutamyl-meso-2,6-diaminopimeloyl-D-alanyl-D-alanine + di-trans,octa-cis-undecaprenyl phosphate = di-trans,octa-cis-undecaprenyl diphospho-N-acetyl-alpha-D-muramoyl-L-alanyl-D-glutamyl-meso-2,6-diaminopimeloyl-D-alanyl-D-alanine + UMP [RHEA:28386]
Member: undecaprenyldiphospho-muramoylpentapeptide beta-N-acetylglucosaminyltransferase (EC 2.4.1.227). Genes: murG (SAMN02745226_01260, A0A1M7SUT4)
  di-trans,octa-cis-undecaprenyl diphospho-N-acetyl-alpha-D-muramoyl-L-alanyl-D-glutamyl-meso-2,6-diaminopimeloyl-D-alanyl-D-alanine + UDP-N-acetyl-alpha-D-glucosamine = di-trans,octa-cis-undecaprenyl diphospho-[N-acetyl-alpha-D-glucosaminyl-(1->4)]-N-acetyl-alpha-D-muramoyl-L-alanyl-D-glutamyl-meso-2,6-diaminopimeloyl-D-alanyl-D-alanine + UDP + H(+) [RHEA:31227]
Other members. Genes: murE (SAMN02745226_00044, A0A1M7RRR4), murJ (SAMN02745226_01157, A0A1M7SR51)
